Organism: Homo sapiens

Components:
1. PKD2 (Polycystin-2, UniProt Q13563)
2. CNGA4 (Cyclic nucleotide-gated channel alpha-4, UniProt Q8IV77)
3. TRPM4 (Transient receptor potential cation channel subfamily M member 4, UniProt Q8TD43)

hu.MAP: huMAP3_06419.1
Evidence: machine learning method evidence used in automatic assertion (ECO:0008004)

Complex: Predicted complex CNGA4-PKD2-TRPM4
Complex Portal accession: CPX-17968